# Propanoate metabolism - Liquorilactobacillus mali
KEGG pathway lmal00640
Organism: Liquorilactobacillus mali (Prokaryotes > Bacteria > Bacilli > Liquorilactobacillus)
Derived from the reference map by orthology, which does not show that the pathway is active here.
Only part of this genome's gene assignments is listed here.
Class: Metabolism > Carbohydrate metabolism

Reactions
* (Z)-But-2-ene-1,2,3-tricarboxylate <=> (2S,3R)-3-Hydroxybutane-1,2,3-tricarboxylate. (2S,3R)-3-Hydroxybutane-1,2,3-tricarboxylate <=> (Z)-But-2-ene-1,2,3-tricarboxylate + H2O (R04425, EC 4.2.1.99). Catalysed by aconitate hydratase A / 2-methylisocitrate dehydratase: acnA (LM596_09735).
* Propanoyl phosphate <=> Propanoyl-CoA. Propanoyl-CoA + Orthophosphate <=> Propanoyl phosphate + CoA (R00921, EC 2.3.1.8). Catalysed by phosphate acetyltransferase: pta (LM596_03480).
* Enzyme N6-(dihydrolipoyl)lysine => Enzyme N6-(lipoyl)lysine. Enzyme N6-(dihydrolipoyl)lysine + NAD+ <=> Enzyme N6-(lipoyl)lysine + NADH + H+ (R07618, EC 1.8.1.4). Catalysed by dihydrolipoyl dehydrogenase: lpdA (LM596_00460), lpdA (LM596_10175).
* Propanoate <=> Propanoyl phosphate. ATP + Propanoate <=> ADP + Propanoyl phosphate (R01353, EC 2.7.2.1). Catalysed by acetate kinase: LM596_02420, LM596_03695, LM596_08440, LM596_09925.
* beta-Alanine <=> 3-Oxopropanoate. beta-Alanine + 2-Oxoglutarate <=> 3-Oxopropanoate + L-Glutamate (R00908, EC 2.6.1.19). Catalysed by 4-aminobutyrate aminotransferase: LM596_09270; 4-aminobutyrate aminotransferase / (S)-3-amino-2-methylpropionate transaminase / 5-aminovalerate transaminase: LM596_02330.
* Acetyl-CoA => Malonyl-CoA. ATP + Acetyl-CoA + HCO3- <=> ADP + Orthophosphate + Malonyl-CoA (R00742, EC 6.4.1.2). Catalysed by acetyl-CoA carboxylase, biotin carboxylase subunit: LM596_01490, accC (LM596_03885); acetyl-CoA carboxylase carboxyl transferase subunit alpha: LM596_03895; acetyl-CoA carboxylase carboxyl transferase subunit beta: LM596_03890.
* 2-Hydroxybutanoic acid <=> 2-Oxobutanoate. 2-Hydroxybutanoic acid + NAD+ <=> 2-Oxobutanoate + NADH + H+ (R01000, EC 1.1.1.27). Catalysed by L-lactate dehydrogenase: LM596_00310, LM596_02005, LM596_02720.
* Propanal => Propane-1-ol. Propane-1-ol + NAD+ <=> Propanal + NADH + H+ (R02377, EC 1.1.1.202). Catalysed by 1,3-propanediol dehydrogenase: LM596_12145.
